MapMan bin: Protein homeostasis > ubiquitin-proteasome system > membrane-associated protein degradation > ER-associated protein degradation (ERAD) > HRD1 E3 ubiquitin ligase complex > associated plant-specific component *(EBS7)
Species: Solanum tuberosum
Database: MapMan bin assignment (Mercator4 v7, UniTato)
Identifier: 19.2.4.2.1.5
Parent bin: Protein homeostasis > ubiquitin-proteasome system > membrane-associated protein degradation > ER-associated protein degradation (ERAD) > HRD1 E3 ubiquitin ligase complex

Genes assigned to this bin (1):
- Soltu.DM.07G004610
